L-lysine degradation via saccharopine pathway in Trichinella spiralis

Class: Amino-acid degradation. Proteins placed by automatic annotation (unreviewed entries).

Other members. Genes: DLST (T01_11305, A0A0V1B993)
